# Corynebacterium sp. CCUG 38989

Carbohydrate-active enzymes of this genome, by CAZy family (locus or protein name [GenBank protein]).
Taxonomy ID: 2823898
Lineage: cellular organisms; Bacteria; Bacillati; Actinomycetota; Actinomycetes; Mycobacteriales; Corynebacteriaceae; Corynebacterium; unclassified Corynebacterium
Glycoside Hydrolases (GH) in 19 proteins; GlycosylTransferases (GT) in 30 proteins; Carbohydrate Esterases (CE) in 5 proteins; Carbohydrate-Binding Modules (CBM) in 3 proteins

GH3
  KBP53_10450 [UUA89282.1]
GH13
  KBP53_07640 (TreY) [UUA88787.1]
  KBP53_00345 [UUA89482.1]
  KBP53_08505 (TreS) [UUA88942.1]
  KBP53_04935 [UUA90297.1]
GH25
  KBP53_04970 [UUA90304.1]
  KBP53_08110 (fragment) [UUA88870.1]
GH32
  KBP53_04485 [UUA90215.1]
GH39
  KBP53_00125 [UUA89444.1]
GH76
  KBP53_10165 [UUA90574.1]
GH77
  KBP53_08450 (MalQ) [UUA88931.1]
GH183
  KBP53_04360 [UUA90192.1]
GHnc
  KBP53_03385 [UUA90013.1]
  KBP53_03725 [UUA90076.1]
  KBP53_08325 [UUA90549.1]
  KBP53_03310 [UUA90000.1]
GT2
  KBP53_05905 [UUA88481.1]
  KBP53_00525 [UUA89515.1]
  KBP53_08920 [UUA89017.1]
  KBP53_01055 [UUA89604.1]
  KBP53_10580 [UUA89305.1]
  KBP53_02705 [UUA89899.1]
  KBP53_09500 [UUA89107.1]
  KBP53_01050 [UUA89603.1]
GT4
  KBP53_06685 [UUA88620.1]
  KBP53_10480 [UUA89288.1]
  KBP53_07935 [UUA90544.1]
  KBP53_01485 [UUA89682.1]
  KBP53_01210 (MshA) [UUA89634.1]
  KBP53_03815 (fragment) [UUA90091.1]
  KBP53_08900 [UUA89013.1]
  KBP53_04490 (GlgA) [UUA90216.1]
GT20
  KBP53_09700 [UUA89143.1]
GT28
  KBP53_07830 [UUA88820.1]
GT35
  KBP53_07465 [UUA88753.1]
GT39
  KBP53_03695 [UUA90070.1]
GT51
  KBP53_10930 [UUA89365.1]
  KBP53_00865 [UUA89568.1]
GT53
  KBP53_00490 [UUA90438.1]
GT81
  KBP53_04465 (fragment) [UUA90211.1]
GT85
  KBP53_00495 [UUA89510.1]
GT87
  KBP53_00380 [UUA89489.1]
GT89
  KBP53_10565 (fragment) [UUA89303.1]
GT119
  KBP53_07835 [UUA88821.1]
  KBP53_00250 [UUA89466.1]
GTnc
  KBP53_08890 (fragment) [UUA89011.1]
CE1
  KBP53_10560 [UUA89302.1]
  KBP53_10555 [UUA89301.1]
CE4
  KBP53_06365 [UUA88563.1]
CE14
  KBP53_04045 (McA) [UUA90134.1]
  KBP53_04400 (MshB) [UUA90200.1]
CBM48+GH13
  KBP53_07675 (TreZ) [UUA88793.1]
  KBP53_07625 (GlgX) [UUA88784.1]
  KBP53_04930 (GlgB) [UUA90296.1]